A KEGG organism pathway
Organism: Congregibacter brevis (Prokaryotes > Bacteria > other Gammaproteobacteria > Congregibacter)
Derived from the reference map by orthology, which does not show that the pathway is active here.
Only part of this genome's gene assignments is listed here.

## Reaction sequence 1 (genes listed for only part of it)
Step 1: D-Ribulose 5-phosphate <=> D-Arabinose 5-phosphate. Reaction R01530.
Step 2: D-Arabinose 5-phosphate => 3-Deoxy-D-manno-octulosonate 8-phosphate. 3-Deoxy-D-manno-octulosonate 8-phosphate + Orthophosphate <=> Phosphoenolpyruvate + D-Arabinose 5-phosphate + H2O (R03254, EC 2.5.1.55). Catalysed by 2-dehydro-3-deoxyphosphooctonate aldolase (KDO 8-P synthase): kdsA (R0137_08935).
Step 3: 3-Deoxy-D-manno-octulosonate 8-phosphate => 3-Deoxy-D-manno-octulosonate. 3-Deoxy-D-manno-octulosonate 8-phosphate + H2O <=> 3-Deoxy-D-manno-octulosonate + Orthophosphate (R03350, EC 3.1.3.45). Catalysed by 3-deoxy-D-manno-octulosonate 8-phosphate phosphatase (KDO 8-P phosphatase): R0137_07170.
Step 4: 3-Deoxy-D-manno-octulosonate => CMP-3-deoxy-D-manno-octulosonate. CTP + 3-Deoxy-D-manno-octulosonate <=> Diphosphate + CMP-3-deoxy-D-manno-octulosonate (R03351, EC 2.7.7.38). Catalysed by 3-deoxy-manno-octulosonate cytidylyltransferase (CMP-KDO synthetase): kdsB (R0137_10875).

## Reaction sequence 2 (genes listed for only part of it)
Step 1: D-Glucose 1-phosphate => dTDP-glucose. dTTP + D-Glucose 1-phosphate <=> Diphosphate + dTDP-glucose (R02328, EC 2.7.7.24). Catalysed by glucose-1-phosphate thymidylyltransferase: rfbA (R0137_02095).
Step 2: dTDP-glucose => dTDP-4-oxo-6-deoxy-D-glucose. dTDP-glucose <=> dTDP-4-oxo-6-deoxy-D-glucose + H2O (R06513, EC 4.2.1.46). Catalysed by dTDP-glucose 4,6-dehydratase: rfbB (R0137_02110).
Step 3: dTDP-4-oxo-6-deoxy-D-glucose <=> dTDP-4-dehydro-beta-L-rhamnose (R06514, EC 5.1.3.13). Catalysed by dTDP-4-dehydrorhamnose 3,5-epimerase: rfbC (R0137_02100).
Step 4: dTDP-4-dehydro-beta-L-rhamnose => dTDP-L-rhamnose. Reaction R02777.

## Further reactions
  UDP-N-acetyl-alpha-D-glucosamine => UDP-2-acetamido-4-dehydro-2,6-dideoxyglucose. UDP-N-acetyl-alpha-D-glucosamine <=> UDP-2-acetamido-4-dehydro-2,6-dideoxyglucose + H2O (R10266, EC 4.2.1.135). Catalysed by UDP-N-acetylglucosamine 4,6-dehydratase: R0137_07815.
  Sedoheptulose 7-phosphate <=> D-glycero-beta-D-manno-Heptose 7-phosphate (R05645, EC 5.3.1.28). Catalysed by D-sedoheptulose 7-phosphate isomerase: R0137_07265.
  UDP-2-acetamido-2-deoxy-alpha-D-ribo-hex-3-uluronate => UDP-2-acetamido-3-amino-2,3-dideoxy-alpha-D-glucuronate. UDP-2-acetamido-2-deoxy-alpha-D-ribo-hex-3-uluronate + L-Glutamate <=> UDP-2-acetamido-3-amino-2,3-dideoxy-alpha-D-glucuronate + 2-Oxoglutarate (R10141, EC 2.6.1.98). Catalysed by UDP-2-acetamido-2-deoxy-ribo-hexuluronate aminotransferase: R0137_17085.
  Sedoheptulose 7-phosphate <=> D-glycero-alpha-D-manno-Heptose 7-phosphate (R09769, EC 5.3.1.28). Catalysed by D-sedoheptulose 7-phosphate isomerase: R0137_07265.
  D-Glucose 1-phosphate <=> UDP-glucose. UTP + D-Glucose 1-phosphate <=> Diphosphate + UDP-glucose (R00289, EC 2.7.7.9). Catalysed by UTP--glucose-1-phosphate uridylyltransferase: galU (R0137_15790).
  N-Acetyl-alpha-D-glucosamine 1-phosphate => UDP-N-acetyl-alpha-D-glucosamine. UTP + N-Acetyl-alpha-D-glucosamine 1-phosphate <=> Diphosphate + UDP-N-acetyl-alpha-D-glucosamine (R00416, EC 2.7.7.23). Catalysed by bifunctional UDP-N-acetylglucosamine pyrophosphorylase / glucosamine-1-phosphate N-acetyltransferase: glmU (R0137_02545).

This pathway is O-Antigen nucleotide sugar biosynthesis - Congregibacter brevis.
KEGG pathway cbrv00541
Class: Metabolism > Glycan biosynthesis and metabolism

## Modules complete in this genome
  CMP-KDO biosynthesis, ribulose-5P => CMP-KDO (M00063)
  dTDP-L-Rha biosynthesis, Glc-1P => dTDP-L-Rha (M00793)
  UDP-ManNAc3NAcA biosynthesis, UDP-GlcNAc => UDP-ManNAc3NAcA (M01035)
